Organism: Heterocephalus glaber
Source: Rat Genome Database Pathway Ontology annotations
Evidence codes: ISO sequence orthology

Genes annotated directly (3):
- Maob (monoamine oxidase B): ISO from SMPDB
- Slc6a4 (solute carrier family 6 member 4): ISO from SMPDB
- Maoa (monoamine oxidase A): ISO from SMPDB

Pathway: citalopram pharmacokinetics pathway
The pathway of processing - absorption, distribution, metabolism or elimination - of citalopram. Genetic variations can result in changes in the availability of the drug.
Identifier: PW:0002117
Parent terms: is a citalopram drug pathway
